Pathway: beta-Alanine metabolism - Aricia agestis (brown argus)
KEGG pathway aage00410
Organism: Aricia agestis (brown argus) (Eukaryotes > Animals > Insects > Lepidoptera)
The steps and any description are KEGG's general ones. This genome's genes are matched to them by orthology.
Class: Metabolism > Metabolism of other amino acids

Malonate semialdehyde pathway, propanoyl-CoA => acetyl-CoA (module M00013, complete in this genome)
(1) Propanoyl-CoA <=> Propenoyl-CoA. Electron-transferring flavoprotein + Propanoyl-CoA <=> Reduced electron-transferring flavoprotein + Propenoyl-CoA (R04432, EC 1.3.8.1). Catalysed by butyryl-CoA dehydrogenase: Arc42 (121727895). Alternatively: Propanoyl-CoA + Oxygen <=> Propenoyl-CoA + Hydrogen peroxide (R12356, EC 1.3.3.6). Catalysed by acyl-CoA oxidase: 121730221, 121730222, 121730275, 121730424, 121731572, Acox3 (121731823).
(2) Propenoyl-CoA <=> 3-Hydroxypropionyl-CoA. 3-Hydroxypropionyl-CoA <=> Propenoyl-CoA + H2O (R03045, EC 4.2.1.17). Catalysed by enoyl-CoA hydratase: Echs1 (121732559); enoyl-CoA hydratase / long-chain 3-hydroxyacyl-CoA dehydrogenase: Mtpalpha (121737356).
(3) 3-Hydroxypropionyl-CoA <=> 3-Hydroxypropanoate. 3-Hydroxypropanoate + CoA <=> 3-Hydroxypropionyl-CoA + H2O (R03158, EC 3.1.2.4). Catalysed by 3-hydroxyisobutyryl-CoA hydrolase: Hibch (121727290).
(4) 3-Hydroxypropanoate <=> 3-Oxopropanoate. 3-Hydroxypropanoate + NAD+ <=> 3-Oxopropanoate + NADH + H+ (R01608, EC 1.1.1.59). Catalysed by 3-hydroxyisobutyrate/3-hydroxypropionate dehydrogenase: hibadh (121732556).
(5) 3-Oxopropanoate => Acetyl-CoA. 3-Oxopropanoate + CoA + NAD+ <=> Acetyl-CoA + CO2 + NADH + H+ (R00705, EC 1.2.1.18, 1.2.1.27). Catalysed by malonate-semialdehyde dehydrogenase (acetylating) / methylmalonate-semialdehyde dehydrogenase: 121734937. Alternatively: 3-Oxopropanoate + CoA + NADP+ <=> Acetyl-CoA + CO2 + NADPH + H+ (R00706, EC 1.2.1.18). Catalysed by malonate-semialdehyde dehydrogenase (acetylating) / methylmalonate-semialdehyde dehydrogenase: 121734937.

Pyrimidine degradation, uracil => beta-alanine, thymine => 3-aminoisobutanoate (module M00046, complete in this genome)
(1) Uracil <=> 5,6-Dihydrouracil. 5,6-Dihydrouracil + NADP+ <=> Uracil + NADPH + H+ (R00978, EC 1.3.1.2). Catalysed by dihydropyrimidine dehydrogenase (NADP+): su(r) (121732481).
(2) 5,6-Dihydrouracil <=> 3-Ureidopropionate. 5,6-Dihydrouracil + H2O <=> 3-Ureidopropionate (R02269, EC 3.5.2.2). Catalysed by dihydropyrimidinase: CRMP (121736502).
(3) 3-Ureidopropionate <=> beta-Alanine. 3-Ureidopropionate + H2O <=> beta-Alanine + CO2 + Ammonia (R00905, EC 3.5.1.6). Catalysed by beta-ureidopropionase: 121734149, 121734495.
(4) New starting compound: Thymine => (R)-5,6-Dihydrothymine. (R)-5,6-Dihydrothymine + NADP+ <=> Thymine + NADPH + H+ (R01415, EC 1.3.1.2). Catalysed by dihydropyrimidine dehydrogenase (NADP+): su(r).
(5) (R)-5,6-Dihydrothymine => (R)-3-Ureidoisobutyrate. (R)-5,6-Dihydrothymine + H2O <=> (R)-3-Ureidoisobutyrate (R03055, EC 3.5.2.2). Catalysed by dihydropyrimidinase: CRMP.
(6) (R)-3-Ureidoisobutyrate => (R)-3-Amino-2-methylpropanoate. (R)-3-Ureidoisobutyrate + H2O <=> (R)-3-Amino-2-methylpropanoate + CO2 + Ammonia (R04666, EC 3.5.1.6). Catalysed by beta-ureidopropionase: 121734149, 121734495.

Further reactions
* beta-Alanine <=> 3-Oxopropanoate. beta-Alanine + 2-Oxoglutarate <=> 3-Oxopropanoate + L-Glutamate (R00908, EC 2.6.1.19). Catalysed by 4-aminobutyrate aminotransferase / (S)-3-amino-2-methylpropionate transaminase: Gabat (121731676).
* Carnosine => beta-Alanine + L-Histidine. Carnosine + H2O <=> beta-Alanine + L-Histidine (R01166, EC 3.4.13.18). Catalysed by cytosolic nonspecific dipeptidase: Cndp2 (121729867).
* L-Aspartate => beta-Alanine. L-Aspartate <=> beta-Alanine + CO2 (R00489, EC 4.1.1.11, 4.1.1.15). Catalysed by glutamate decarboxylase: Gad1 (121738933); sulfinoalanine decarboxylase / aspartate 1-decarboxylase: black (121739165).
* Spermine => Spermidine + 3-Aminopropanal. Spermine + Oxygen + H2O <=> Spermidine + 3-Aminopropanal + Hydrogen peroxide (R09076, EC 1.5.3.16). Catalysed by spermine oxidase: 121733833, 121736525, 121736694, 121736695.
* 3-Aminopropanal => beta-Alanine. 3-Aminopropanal + NAD+ + H2O <=> beta-Alanine + NADH + H+ (R00904, EC 1.2.1.3). Catalysed by aldehyde dehydrogenase (NAD+): Aldh (121734511), 121739975, 121739976, 121727004, Aldh-III (121737051); aldehyde dehydrogenase family 7 member A1: Aldh7A1 (121731558).
* 4-Aminobutyraldehyde => 4-Aminobutanoate. 4-Aminobutyraldehyde + NAD+ + H2O <=> 4-Aminobutanoate + NADH + H+ (R02549, EC 1.2.1.3). Catalysed by aldehyde dehydrogenase (NAD+): Aldh, 121739975, 121739976, 121727004, Aldh-III; aldehyde dehydrogenase family 7 member A1: Aldh7A1.

Compounds on the reference map, across all species
Acetyl-CoA; L-Aspartate; Malonyl-CoA; beta-Alanine; Propanoyl-CoA; Uracil; L-Histidine; 3-Oxopropanoate; Spermidine; 4-Aminobutanoate; Malonate; Carnosine; 5,6-Dihydrouracil; 4-Aminobutyraldehyde; Spermine; Propynoate; Pantothenate; Propenoyl-CoA; 1,3-Diaminopropane; 3-Hydroxypropanoate; N-Acetyl-beta-alanine; beta-Alanyl-N(pi)-methyl-L-histidine; beta-Alanyl-CoA; 3-Ureidopropionate; D-4'-Phosphopantothenate; Quinolinate; beta-Alanyl-L-arginine; beta-Alanyl-L-lysine; 3-Aminopropanal; 3-Hydroxypropionyl-CoA; beta-Nitropropanoate; 3-Aminopropiononitrile

Modules complete in this genome
* Pyrimidine degradation, uracil => beta-alanine, thymine => 3-aminoisobutanoate (M00046)
* Malonate semialdehyde pathway, propanoyl-CoA => acetyl-CoA (M00013)

Related pathways
* Fatty acid biosynthesis; Pyrimidine metabolism; Alanine, aspartate and glutamate metabolism; Arginine and proline metabolism; Propanoate metabolism; Pantothenate and CoA biosynthesis
